Folate biosynthesis in Thioploca ingrica

Genome GCA_000828835.1 (Gammaproteobacteria); 6 of 9 orthologous groups present.

- FolE2, GTP cyclohydrolase II (COG1469; EC 3.5.4.16): THII_1466 (BAP55763.1, 262 aa)
  GTP + H2O = 7,8-dihydroneopterin 3'-triphosphate + formate + H(+)
- FolB, Dihydroneopterin aldolase (COG1539; EC 4.1.2.25): THII_0392 (BAP54689.1, 118 aa)
  7,8-dihydroneopterin = 6-hydroxymethyl-7,8-dihydropterin + glycolaldehyde
- FolK, 7,8-dihydro-6-hydroxymethylpterin-pyrophosphokinase (COG0801; EC 2.7.6.3): THII_0393 (BAP54690.1, 157 aa), THII_1563 (BAP55860.1, 165 aa)
  6-hydroxymethyl-7,8-dihydropterin + ATP = (7,8-dihydropterin-6-yl)methyl diphosphate + AMP + H(+)
- FolP, Dihydropteroate synthase (COG0294; EC 2.5.1.15): THII_3610 (BAP57907.1, 270 aa)
  (7,8-dihydropterin-6-yl)methyl diphosphate + 4-aminobenzoate = 7,8-dihydropteroate + diphosphate
- FolC, Folylpolyglutamate synthase/Dihydrofolate synthase (COG0285; EC 6.3.2.12;EC 6.3.2.17): THII_0594 (BAP54891.1, 430 aa)
  7,8-dihydropteroate + L-glutamate + ATP = 7,8-dihydrofolate + ADP + phosphate + H(+); (6S)-5,6,7,8-tetrahydrofolyl-(gamma-L-Glu)(n) + L-glutamate + ATP = (6S)-5,6,7,8-tetrahydrofolyl-(gamma-L-Glu)(n+1) + ADP + phosphate + H(+)
- FolA, Dihydrofolate reductase (COG0262; EC 1.5.1.3): THII_2688 (BAP56985.1, 170 aa), THII_3472 (BAP57769.1, 165 aa)
  (6S)-5,6,7,8-tetrahydrofolate + NADP(+) = 7,8-dihydrofolate + NADPH + H(+)
Not found in this genome: FolE (COG0302), NIF3 (COG0327), PhoA (COG1785)
